Organism: Helicobacter brantae. Proteins placed by automatic annotation (unreviewed entries).

Sub-pathway: dimethylallyl diphosphate from (2E)-4-hydroxy-3-methylbutenyl diphosphate
Step 1 of 1: 4-hydroxy-3-methylbut-2-enyl diphosphate reductase (EC 1.17.7.4). Genes: ispH (CQA58_06400, A0A3D8IY89)
  dimethylallyl diphosphate + 2 oxidized [2Fe-2S]-[ferredoxin] + H2O = (2E)-4-hydroxy-3-methylbut-2-enyl diphosphate + 2 reduced [2Fe-2S]-[ferredoxin] + 2 H(+) [RHEA:24825]
  isopentenyl diphosphate + 2 oxidized [2Fe-2S]-[ferredoxin] + H2O = (2E)-4-hydroxy-3-methylbut-2-enyl diphosphate + 2 reduced [2Fe-2S]-[ferredoxin] + 2 H(+) [RHEA:24488]

Pathway: dimethylallyl diphosphate biosynthesis (isoprenoid biosynthesis) in Helicobacter brantae.
